One subsystem of EMBL GEMs Lactobacillus hokkaidonensis JCM 18461 LOOC260, a genome-scale metabolic model of Lactobacillus hokkaidonensis JCM 18461 LOOC260: 66 reactions and 47 genes.
The model file names no subsystems; reactions are grouped by the subsystem or pathway that their identifiers have in BiGG, VMH, KEGG or MetaCyc, so a group may be only a fragment of its pathway.

1. S-Propane-1,2-diol facilitated transport
   (S)-Propane-1,2-diol [extracellular space] <-> (S)-Propane-1,2-diol [cytosol]

2. 5-dehydro-D-gluconate reductase, EC 1.1.1.69
   5-Dehydro-D-gluconate + H+ + NADPH <-> D-Gluconate + NADP+  (cytosol)
   Genes: WP_041092391.1

3. Gluconokinase, EC 2.7.1.12
   ATP + D-Gluconate -> 6-Phospho-D-gluconate + ADP + H+  (cytosol)
   Genes: WP_041092977.1

4. Arbutin 6-phosphate glucohydrolase, EC 3.2.1.86
   Arbutin 6-phosphate + H2O -> D-Glucose 6-phosphate + Hydroquinone  (cytosol)
   Genes: WP_041094482.1

5. Phosphoglucomutase, EC 5.4.2.5
   D-Glucose 1-phosphate <-> D-Glucose 6-phosphate  (cytosol)
   Genes: WP_041094225.1 or WP_041094528.1

6. Adenosine hydrolase, EC 3.2.2.8
   Adenosine + H2O -> Adenine + D-Ribose  (cytosol)
   Genes: WP_041092263.1

7. Ribokinase, EC 2.7.1.15
   ATP + D-Ribose -> ADP + H+ + Alpha-D-Ribose 5-phosphate  (cytosol)
   Genes: WP_041093275.1

8. Phosphopentomutase, EC 5.4.2, 5.4.2.2, 5.4.2.7
   Alpha-D-Ribose 1-phosphate <-> Alpha-D-Ribose 5-phosphate  (cytosol)
   Genes: WP_041094456.1

9. Ribose 5-phosphate phosphatase
   H2O + Alpha-D-Ribose 5-phosphate -> Phosphate + D-Ribose  (cytosol)
   Genes: WP_041093501.1

10. Alcohol dehydrogenase (glycerol), EC 1.1.1.72
   D-Glyceraldehyde + H+ + NADH <-> Glycerol + NAD+  (cytosol)

11. Glycerol kinase, EC 2.7.1.30
   ATP + Glycerol -> ADP + Glycerol 3-phosphate + H+  (cytosol)
   Genes: WP_041093500.1

12. Glycerol-3-phosphate dehydrogenase (NADP), EC 1.1.1.94
   Glycerol 3-phosphate + NADP+ <-> Dihydroxyacetone phosphate + H+ + NADPH  (cytosol)
   Genes: WP_041094269.1

13. Glycerol-3-phosphatase, EC 3.1.3.21
   Glycerol 3-phosphate + H2O -> Glycerol + Phosphate  (cytosol)
   Genes: WP_041093501.1

14. Altronate hydrolase, EC 4.2.1.7
   D-Altronate -> 2-Dehydro-3-deoxy-D-gluconate + H2O  (cytosol)

15. 2-dehydro-3-deoxygluconokinase, EC 2.7.1.45
   2-Dehydro-3-deoxy-D-gluconate + ATP -> 2-Dehydro-3-deoxy-D-gluconate 6-phosphate + ADP + H+  (cytosol)
   Genes: WP_041093754.1 or WP_041094756.1

16. N-acetyl-D-mannosamine kinase, EC 2.7.1.60
   N-Acetyl-D-mannosamine + ATP -> N-Acetyl-D-mannosamine 6-phosphate + ADP + H+  (cytosol)
   Genes: WP_041094271.1

17. N-acetylmannosamine 6-phosphate epimerase, EC 5.1.3.9
   N-Acetyl-D-mannosamine 6-phosphate <-> N-Acetyl-D-glucosamine 6-phosphate  (cytosol)

18. N-acetylglucosamine-6-phosphate deacetylase, EC 3.5.1.25
   N-Acetyl-D-glucosamine 6-phosphate + H2O -> Acetate + D-Glucosamine 6-phosphate  (cytosol)
   Genes: WP_041092615.1

19. Glucosamine-6-phosphate deaminase, EC 3.5.99.6
   D-Glucosamine 6-phosphate + H2O -> D-Fructose 6-phosphate + Ammonium  (cytosol)
   Genes: WP_041095401.1

20. D-fructose 6-phosphate phosphatase
   D-Fructose 6-phosphate + H2O -> D-Fructose + Phosphate  (cytosol)
   Genes: WP_041093501.1

21. Xylose isomerase, EC 5.3.1.5
   D-Glucose <-> D-Fructose  (cytosol)
   Genes: WP_041094478.1

22. Mannose-6-phosphate isomerase, EC 5.3.1.8
   D-Mannose 6-phosphate <-> D-Fructose 6-phosphate  (cytosol)

23. L-fucose isomerase, EC 5.3.1.3
   D Arabinose <-> D-Ribulose  (cytosol)
   Genes: WP_041095394.1

24. L-arabinose isomerase, EC 5.3.1.4
   L-Arabinose <-> L-Ribulose  (cytosol)
   Genes: WP_041094702.1

25. L-ribulokinase (L-ribulose), EC 2.7.1.16
   ATP + L-Ribulose -> ADP + H+ + L-Ribulose 5-phosphate  (cytosol)
   Genes: WP_041094713.1 or WP_041094901.1

26. L-ribulose-phosphate 4-epimerase, EC 5.1.3.4
   L-Ribulose 5-phosphate <-> D-Xylulose 5-phosphate  (cytosol)
   Genes: WP_041094712.1

27. 6-phospho-beta-glucosidase
   H2O + 6pgg c -> D-Glucose 6-phosphate + D-Glucose  (cytosol)
   Genes: WP_041094482.1

28. Cytidine hydrolase, EC 3.2.2.8
   Cytidine + H2O -> Cytosine + D-Ribose  (cytosol)
   Genes: WP_041092263.1 or WP_041094601.1

29. Deoxyribokinase, EC 2.7.1.15
   ATP + Deoxyribose -> 2-Deoxy-D-ribose 5-phosphate + ADP + H+  (cytosol)
   Genes: WP_041093275.1

30. Deoxyribose-phosphate aldolase, EC 4.1.2.4
   2-Deoxy-D-ribose 5-phosphate -> Acetaldehyde + Glyceraldehyde 3-phosphate  (cytosol)
   Genes: WP_041094458.1

31. Phosphopentomutase 2 (deoxyribose), EC 5.4.2.7
   2-Deoxy-D-ribose 1-phosphate <-> 2-Deoxy-D-ribose 5-phosphate  (cytosol)
   Genes: WP_041094456.1

32. A-galactosidase (melibiose), EC 3.2.1.22
   H2O + Melibiose -> D-Galactose + D-Glucose  (cytosol)
   Genes: WP_041093676.1 or WP_041094788.1

33. Galactokinase, EC 2.7.1.6
   ATP + D-Galactose <-> ADP + Alpha-D-Galactose 1-phosphate + H+  (cytosol)
   Genes: WP_041093127.1

34. UDPglucose--hexose-1-phosphate uridylyltransferase, EC 2.7.7.12
   Alpha-D-Galactose 1-phosphate + UDPglucose <-> D-Glucose 1-phosphate + UDPgalactose  (cytosol)

35. UDPglucose 4-epimerase, EC 5.1.3.2
   UDPglucose <-> UDPgalactose  (cytosol)
   Genes: WP_041092322.1 or WP_041092380.1 or WP_041094294.1 or WP_041094391.1

36. Glucuronate isomerase (D-glucuronate), EC 5.3.1.12
   D-Glucuronate <-> D-Fructuronate  (cytosol)
   Genes: WP_041092213.1 or WP_041094786.1

37. Mannonate oxidoreductase, EC 1.1.1.57
   D-Mannonate + NAD+ <-> D-Fructuronate + H+ + NADH  (cytosol)
   Genes: WP_041094772.1

38. Glucuronate isomerase (D-galacturonate), EC 5.3.1.12
   D-Galacturonate <-> D-Tagaturonate  (cytosol)
   Genes: WP_041092213.1 or WP_041094786.1

39. Tagaturonate reductase, EC 1.1.1.58
   D-Altronate + NAD+ <-> H+ + NADH + D-Tagaturonate  (cytosol)

40. 3-hydroxyadipyl-CoA dehydrogenase (NAD+), EC 1.1.1.35
   (3S)-3-Hydroxyadipyl-CoA + NAD+ <-> H+ + NADH + 3-Oxoadipyl-CoA  (cytosol)

41. Hydroxypyruvate reductase (NADH), EC 1.1.1.81
   H+ + Hydroxypyruvate + NADH -> (R)-Glycerate + NAD+  (cytosol)
   Genes: WP_041093232.1 or WP_041094770.1

42. L-idonate 5-dehydrogenase, EC 1.1.1.366
   5-Dehydro-D-gluconate + H+ + NADH <-> L-Idonate + NAD+  (cytosol)

43. Ketoinositol reductase
   Myo-Inositol + NADP+ <-> H+ + NADPH + 2-Inosose  (cytosol)
   Genes: WP_041092871.1

44. B-galactosidase, EC 3.2.1.23
   H2O + Lactose -> D-Galactose + D-Glucose  (cytosol)
   Genes: WP_041092465.1

45. B-galactosidase, EC 3.2.1.23
   H2O + Lactose -> D-Galactose + D-Glucose  (periplasm)

46. Lactaldehyde dehydrogenase, EC 1.2.1.22
   H2O + L-Lactaldehyde + NAD+ -> 2 H+ + L-Lactate + NADH  (cytosol)
   Genes: WP_041092935.1

47. Maltodextrin glucosidase (maltoheptaose), EC 3.2.1.20
   H2O + Maltoheptaose -> D-Glucose + Maltohexaose  (cytosol)
   Genes: WP_041094788.1 or WP_052467360.1

48. Maltodextrin glucosidase (maltohexaose), EC 3.2.1.20
   H2O + Maltohexaose -> D-Glucose + Maltopentaose  (cytosol)
   Genes: WP_041094788.1 or WP_052467360.1

49. Maltodextrin glucosidase (maltopentaose), EC 3.2.1.74
   H2O + Maltopentaose -> D-Glucose + Maltotetraose  (cytosol)
   Genes: WP_041094788.1 or WP_052467360.1

50. Maltodextrin glucosidase (maltotetraose)
   H2O + Maltotetraose -> D-Glucose + Maltotriose  (cytosol)
   Genes: WP_041094788.1 or WP_052467360.1

51. Maltodextrin glucosidase (maltotriose), EC 3.2.1.20
   H2O + Maltotriose -> D-Glucose + Maltose  (cytosol)
   Genes: WP_041094788.1 or WP_052467360.1

52. D-mannonate hydrolyase, EC 4.2.1.8
   D-Mannonate -> 2-Dehydro-3-deoxy-D-gluconate + H2O  (cytosol)
   Genes: WP_041093122.1

53. 2-oxopent-4-enoate hydratase, EC 4.2.1.80
   H2O + 2-Oxopent-4-enoate -> 4-Hydroxy-2-oxopentanoate  (cytosol)
   Genes: WP_041093849.1

54. Phosphoglycolate phosphatase, EC 3.1.3.18
   2-Phosphoglycolate + H2O -> Glycolate + Phosphate  (cytosol)
   Genes: WP_041092012.1

55. Phosphomannomutase, EC 5.4.2.8
   D-Mannose 1-phosphate <-> D-Mannose 6-phosphate  (cytosol)
   Genes: WP_041094265.1

56. Mannose 6-phosphate phosphatase
   H2O + D-Mannose 6-phosphate -> D-Mannose + Phosphate  (cytosol)
   Genes: WP_041093501.1

57. Hexokinase (D-mannose:ATP), EC 2.7.1.7
   ATP + D-Mannose -> ADP + H+ + D-Mannose 6-phosphate  (cytosol)

58. Sucrose hydrolyzing enzyme, EC 3.2.1.48
   H2O + Sucrose -> D-Fructose + D-Glucose  (cytosol)
   Genes: WP_052467360.1

59. Trehalose-6-phosphate hydrolase, EC 3.2.1.93
   H2O + Alpha,alpha'-Trehalose 6-phosphate -> D-Glucose 6-phosphate + D-Glucose  (cytosol)
   Genes: WP_052467360.1

60. Uridine hydrolase, EC 3.2.2.3
   H2O + Uridine -> D-Ribose + Uracil  (cytosol)
   Genes: WP_041092263.1 or WP_041094601.1

61. 3-methyl-2-oxobutanoate dehydrogenase (ferredoxin)
   3-Methyl-2-oxobutanoate + CoA + Ferredoxin (oxidized form 4:2) <-> CO2 + H+ + Isobutyryl-CoA + Ferredoxin (reduced form 4:2)  (cytosol)

62. Xylose isomerase, EC 5.3.1.5
   D-Xylose <-> D-Xylulose  (cytosol)
   Genes: WP_041094478.1

63. Xylulokinase, EC 2.7.1.17
   ATP + D-Xylulose -> ADP + H+ + D-Xylulose 5-phosphate  (cytosol)
   Genes: WP_041094476.1

64. Acetate-CoA ligase (ADP-forming), EC 6.2.1.13
   ATP + CoA + Propionate (n-C3:0) -> ADP + Phosphate + Propanoyl-CoA  (cytosol)

65. Phosphate acetyltransferase, EC 2.3.1.8
   Phosphate + Propanoyl-CoA -> CoA + Propanoyl phosphate  (cytosol)
   Genes: WP_041094234.1

66. Propionate kinase, EC 2.7.2.15
   ADP + Propanoyl phosphate <-> ATP + Propionate (n-C3:0)  (cytosol)
   Genes: WP_041094019.1

Genes: WP_041092391.1, WP_041094482.1, WP_041092263.1, WP_041092615.1, WP_041094271.1, WP_041095394.1, WP_041094702.1, WP_041094601.1, WP_041093754.1, WP_041094756.1, WP_041093275.1, WP_041094458.1, WP_041093501.1, WP_041094269.1, WP_041095401.1, WP_041093127.1, WP_041093676.1, WP_041094788.1, WP_041093500.1, WP_041092977.1, WP_041092213.1, WP_041094786.1, WP_041093232.1, WP_041094770.1, WP_041092871.1, WP_041092465.1, WP_041092935.1, WP_041094772.1, WP_052467360.1, WP_041093122.1, WP_041093849.1, WP_041092012.1, WP_041094225.1, WP_041094528.1, WP_041094265.1, WP_041094019.1, WP_041094456.1, WP_041094234.1, WP_041094713.1, WP_041094901.1, WP_041094712.1, WP_041092322.1, WP_041092380.1, WP_041094294.1, WP_041094391.1, WP_041094478.1, WP_041094476.1

Subsystem: Alternate Carbon Metabolism